miR-101-3p (seed ACAGUAC)
Macaca mulatta, TargetScanHuman 8.0

Members: mml-miR-101-3p UACAGUACUGUGAUAACUGAAG

Method: default predictions from seed matches in 3' UTRs; a lower score predicts stronger repression; sites lie in this species' sequence aligned to the human 3' UTR, and genes are matched by the human symbol

Cumulative weighted context++ score -0.4 or lower (120):
USP6, CDH8, CDH5, SMARCA5, ATXN1, MYRIP, UBE2D1, DUSP1, SOX11, PBX3, SULT4A1, JDP2, SIX4, KBTBD8, MOB4, AC068987.1, CABCOCO1, COL10A1, CAV3, PIP5K1C, NPNT, SCN8A, ASPN, FZD4, NACA,
LOC695959, NLK, TENT5A, CDK5R1, C3orf80, H2AZ2, TMEM65, C3orf58, PHLDA1, TECTA, UBE2D3, IL13, EMP2, GLRA2, PAPOLG, KCNH7, RAB39B, RANBP9, PPTC7, MBNL1, PITPNB, CERS2, GDE1, GJA1, NDFIP1,
MYCN, BICRA, ABHD17C, EYA1, RASD2, NEUROD1, KLF2, TET2, FLRT3, PCGF5, TMEM257, EMP1, TNPO1, TGFBR1, GLCCI1, C1orf52, MTSS2, UBE2F, GPR85, CEBPA, HTRA3, VHL, CPEB3, APP, TCIM,
PROK2, TRAPPC8, EZH2, TGFA, RCN2, BMAL2, ADRB1, AEBP2, TCEB1, PRELID3B, STAU2, LCOR, FAM222B, HSPE1-MOB4, ZNF207, BEAN1, RAP1B, MITF, PPFIA1, FOS, PIEZO1, ZNF654, MORN4, BEGAIN, CACNB2,
RAB15, STC1, ZFP36L2, SGK1, ZNF385B, CXXC4, STMN1, THAP1, RRM1, RIN2, ZNF532, CDYL, ABHD17B, AP3S1, CDK8, MRGBP, SUB1, SOX1, COTL1, MNX1

Score from -0.4 to -0.2 (266):
ACVR2B, ADAMTS10, ADAMTS17, ADAMTS3, ADAMTSL3, AGFG1, AJAP1, ANKRD11, ANKRD17, ANKRD44, ANKRD50, ANXA2, ARAP2, ARHGEF3, ARID4B, ASAP1, ATG4D, ATOSA, ATP1B1, ATXN1L, BCL2L11, BCL9, BDP1, BEND4, BICC1,
BTBD3, C10orf12, C19orf73, C6orf222, C9orf41, CBFA2T2, CCDC68, CCNJ, CDC42EP3, CDH11, CERS6, CHRM3, CHST11, CHST12, CLCN3, CLDN11, CNTN5, COL9A1, CPEB2, CRISPLD1, CTCF, CTTNBP2, CXADR, DACT3, DAG1,
DCAF7, DCBLD2, DDIT4, DDX3X, DERL2, DESI2, DIP2B, DLG5, DLGAP3, DMBX1, DOT1L, EBF2, EDEM3, EED, EFNA5, ELF5, ELL, ELN, ENPP2, ERO1A, ESCO1, ETV5, EXOC5, FA2H, FAM222A,
FAM73A, FAM76B, FBXO30, FBXW11, FBXW7, FGFR3, FKBP7, FOXO1, FST, FZD6, G3BP2, GAB1, GCLC, GFRA1, GMPS, GNB1, GRAMD4, GRSF1, GSE1, GSR, HAS2, HDGFL3, HEG1, HIVEP3, HNRNPF,
HSPA13, ID4, IFFO2, IGIP, IKZF4, INO80D, IPO5, JAK2, JUNB, KCNA1, KCNA5, KCTD12, KIF2A, KLF6, KLF7, KMT5B, KPNA1, LHX9, LMNB1, LONRF2, LRATD2, LRCH1, LRCH2, LRRC4, LRRFIP2,
LRRN1, MAML3, MAP3K8, MAPK1, MARCHF1, MCL1, MEIS2, MEX3B, MFSD6, MLEC, MON2, MTMR2, MTX3, MXD1, NACC2, NANOS1, NEK7, NFIB, NOVA1, NR4A3, NR6A1, OTUD3, PACRG, PAFAH1B1, PANK3,
PAX9, PCDH8, PDE4D, PHACTR2, PHF20L1, PIK3C2B, PLCG1, PLPP6, PLXNA2, PNISR, PNRC1, POU3F1, PPARGC1B, PRKAA1, PRKCE, PRKG1, PROX1, PRP4K, PSPC1, PTCHD1, PTGS2, PURA, PURB, RAB4A, RAC1,
RALGPS2, RANBP1, RANBP6, RBBP7, RBM25, REV3L, RFX3, RHOQ, RHOT1, RIMBP2, RNF149, ROBO2, RORA, RP11-766F14.2, RYR3, SACM1L, SCN2A, SEL1L, SH2B3, SHISA6, SIM1, SINHCAF, SLA2, SLC12A2, SLC19A2,
SLC1A1, SLC30A4, SLC35A3, SLC39A10, SLTM, SMAP1, SMARCA1, SMIM14, SOCS2, SOCS5, SOGA2, SOWAHA, SOX9, SPRED1, SRPK2, SSBP2, STAG2, STAMBP, STIM2, STK25, STK38L, STRN3, SYT14, TAL1, TAP1,
TEAD3, TERF2, TIAM2, TLK2, TMEM132D, TMEM161B, TMEM178B, TMEM68, TMF1, TOGARAM1, TRIB1, TRPC4, TSC22D1, TSHZ3, TTBK2, TTN, TULP4, UBE2V1, UCK2, UHMK1, UNKL, USP38, USP47, XKR6, YES1,
ZBED4, ZBTB21, ZBTB34, ZBTB5, ZBTB7C, ZCCHC2, ZDHHC20, ZEB1, ZFAND3, ZFHX4, ZIC1, ZMAT3, ZNF217, ZNF24, ZNF770, ZSWIM6

Score weaker than -0.2, or not scored (544):
BACH2, SLC33A1, STARD8, PPFIA4, CCDC170, SMARCD1, DSTYK, FAM78A, AGAP1, ARHGAP26, ASXL3, PRRC2C, THOC2, ADCY5, PCDH7, SHANK2, SYT11, ELFN2, NYAP2, TRIM44, NDRG4, TDG, MMP15, NID2, FOSL2,
BRD4, VTI1A, SELENOT, SOBP, FNDC3A, KLF3, APPL1, KPNA2, PCDH10, NSD1, METTL8, CBLB, ANGPTL2, SESN3, EPHA5, NAP1L1, ERBB4, BTAF1, LNPEP, ARID1A, KAT7, JAZF1, CAPN7, GABRB2, MAPK6,
MAP7D1, IDH2, STOX2, TGIF1, VPS35, TANC2, TRPV3, BAZ2B, PDS5B, NR5A2, SOX6, HYCC2, ZNF704, LHX1, MYB, WNK3, ANK3, TBC1D14, NR1D2, HNRNPA0, DDHD1, KLLN, ERBB2IP, CXXC5, THRB,
FRS2, MCIDAS, ZBTB7A, ZFHX3, BAZ2A, MRTFB, ETV1, FBN1, NOG, C14H11orf87, RAB30, ABI2, ANKRD52, DGCR2, ARHGEF39, SLC5A3, ZC3H11A, PELO, RNF139, RAP2B, COL12A1, CREBRF, PAK3, PTCH1, RREB1,
ANTXR2, NRK, MICALCL, ETNK1, PTPRJ, LMTK2, BBC3, CASTOR2, NCOA2, RASA1, PSD2, MAFK, DNAJC16, RAB5A, SFPQ, TNIK, STK4, SRSF10, DYRK1A, RNF44, CADM1, SLC20A2, PAG1, ABCC5, SV2C,
SPRY3, LRP2, ADAMTS5, LIFR, QKI, ACVR1C, PLCB1, JAKMIP3, IKZF2, ZNF746, KPNA3, KBTBD2, TGFBR3, KCNN3, CHIC2, BRSK2, DMD, TSPAN5, PTPN4, MARCHF3, MAP3K4, TNRC6A, PEDS1, VEZT, SVIP,
SGMS2, SEC62, FRYL, CHD2, AGPAT3, PRRX1, REL, SNTB2, EMC7, GABBR2, METTL24, ARPP21, SCN3B, KLF12, PHF6, TES, KIT, EIF4G2, JPH1, CGGBP1, PEX7, SLC4A4, NR2F2, HGF, SLC45A3,
ENAH, EHMT1, LSM14B, MED14, LOC695935, PAPPA2, DNAAF9, IGFBP5, CUL3, PRICKLE1, FEM1C, DCUN1D3, BCL11B, SSX2IP, SZRD1, RAB11FIP1, TNRC6B, ALDH1A3, ECE1, TM9SF3, MECP2, ONECUT2, NAV3, TENM1, HNRNPA3,
APPBP2, BZW1, GALNT1, SAP30L, RUNX1, KDM3B, ZC2HC1A, ATP1B2, ANKZF1, CLCC1, ZNF366, RNF111, KATNIP, HOXD4, TP53INP2, SGPL1, SALL1, MAN2A1, FOXP1, ZEB2, ROCK1, GPCPD1, IPO7, IPO8, YAF2,
FIGN, AKT3, MBTPS2, VCAN, PPP2R2D, FOXP4, FN1, PALM2AKAP2, ANKS1A, ANKRD28, CTBP2, PDE9A, ITGA8, MEF2A, LRP12, PUM2, SLC23A2, ZNF618, NEGR1, DNMT3A, FAM199X, CCDC85A, RGS17, PTPN5, ASIC1,
TSHZ2, TP53INP1, GCC2, YLPM1, ERP44, MSI2, FLI1, SMARCA4, EBF1, RAP1A, CDS2, FMR1, THBS1, LRATD1, BBX, LONRF3, SUMO3, ARID2, HERPUD1, PALS1, WDR82, ITPRIPL2, ARRDC3, TENM3, SASH1,
IGF2R, ZBTB18, TAB2, ZBTB20, SWAP70, BICD2, TMEM170B, SNN, DNAJC15, ROR1, GOLGA4, NHLRC2, GATA3, POU2F1, CD226, TCF4, ENY2, PLEKHG1, SCN1A, MGAT4A, DIP2C, ADCY6, UGGT1, PCDH18, N4BP1,
RSPO2, RASGRF1, MBNL2, AFF4, ARID5B, RAB3GAP2, PRR3, UBR7, RALGPS1, RALBP1, DRP2, SH3PXD2A, PHF3, PPP2R5E, DHX37, OSBPL1A, FAT4, HELZ, SESTD1, ZMYM2, USP6NL, ZNF469, MAP3K9, KAT6B, RNF125,
PPP2R2A, ITCH, FAM168A, PALD1, SLCO5A1, SH3RF1, ATP2B2, SORL1, ZBTB41, PLPPR5, LANCL3, ZNF507, ADGRL2, MEF2D, KIAA1432, FBXL3, L3MBTL3, WDFY2, SIK2, TMCC1, TIA1, CILK1, VAV2, SLC6A11, KDM3A,
CCNT2, SETD5, TET3, FOXF1, RXRB, KCNK12, TOP1, TBX18, C17orf75, CAMSAP2, CCNG2, NACC1, ANKRD12, NAA25, EPN2, KPNA4, SPATA2, AMMECR1, C20orf112, KIF5B, XPR1, PKNOX1, CREBZF, NNT, APLP2,
ASPNAT, KHDRBS2, ATAD2B, TRIM71, GNAI3, CAMK2D, BNC2, TRIO, LDLRAD4, PIK3C2A, ABCA1, ASH1L, ZNF827, KCMF1, AGO3, MGRN1, XRRA1, AFAP1, DMRTA1, GID4, CUL4B, MET, MCF2L, CDK18, TIMM8A,
EPB41L1, TRERF1, MARK1, NCOA6, BCL9L, ZDHHC21, MORC3, MSI1, RNF38, CAMK2G, CDH6, DMXL2, MSX1, UBE2D2, DPP10, TGIF2, SOCS7, APC, MAGI3, MLLT4, MTMR12, RGMA, ZNF148, SPOP, TMEM135,
DNAJC2, ZC3H12C, STX6, FBN2, POGZ, FAM217B, C8orf44-SGK3, CREB1, SRGAP1, HEY2, KCND3, SCAMP1, GRIN2A, TSPAN3, HNRNPAB, PDLIM2, NUFIP2, MEGF9, CNOT1, TSPAN12, USP9X, OTUD4, MDM4, AL162407.1, CHD1,
PCSK5, FEM1B, NPTX1, TANC1, ADAM19, LRRC1, LARP4B, SSH1, PDE7A, UBN2, CTDSPL2, HNRNPU, LMO3, KDM5A, TRIM24, PYGO1, UBE2A, REV1, EFNB2, UBE2W, SORCS3, ADCYAP1, KRT222, CEP350, MAGI1,
IRF2BP2, ARFGEF3, SETD3, SGIP1, UBE2Q1, CPEB1, NSD3, PAX8, YWHAG, HAPSTR1, RAP2C, MAGI2, KDM6A, TBC1D12, STX7, TFAP4, XYLT1, ZC3H12A, PBRM1, UNC79, LONRF1, C11orf30, ITGB8, ZNF638, CELF2,
ATF7IP, GCLM, MED13, ETS1, CLK4, ATRX, TMEM189-UBE2V1, PPP1R16B, MYO1E, PTBP3, HDAC9, KLF8, ZC3H6, DENND5B, ARHGAP1, SGK3, HIPK2, PANK1, MGAT5, ITGA3, BLOC1S5, FAXC, MEPCE, KIN, LARP1,
UBR3, NETO2, PDE4A, GSK3B, DYRK2, HIPK3, ZFAND4, VLDLR, JAKMIP2, PIP4P2, ST18, WSB2, HAPLN1, CXorf23, STAT6, DOCK3, NKRF, GDPD5, USP46
